MapMan bin: Secondary metabolism > phenolics > flavonoid biosynthesis > polyketide/acetate pathway > hydroxyacyl-CoA dehydrogenase (HCD)
Species: Glycine max
Database: MapMan bin assignment (PLAZA 5.0)
Identifier: 9.2.2.1.2
Parent bin: Secondary metabolism > phenolics > flavonoid biosynthesis > polyketide/acetate pathway

Genes assigned to this bin (1):
- LOC100813036 (NADP-dependent alkenal double bond reductase P2-like)
